Organism: Brachypodium distachyon
Source: MapMan bin assignment (PLAZA 5.0)

Genes assigned to this bin (2):
- LOC100846017 (uncharacterized protein PAM68-like)
- LOC100831683 (protein PAM68, chloroplastic)

MapMan bin: Photosynthesis > photophosphorylation > photosystem II > assembly > assembly factor (PAM68)
Identifier: 1.1.1.3.14
Parent bin: Photosynthesis > photophosphorylation > photosystem II > assembly
